IMP biosynthesis via de novo pathway in Brenneria salicis ATCC 15712 = DSM 30166

Class: Purine metabolism. Proteins placed by automatic annotation (unreviewed entries).

Sub-pathway: IMP from 5-formamido-1-(5-phospho-D-ribosyl)imidazole-4-carboxamide
Step 1 of 1: IMP cyclohydrolase (EC 3.5.4.10); phosphoribosylaminoimidazolecarboxamide formyltransferase (EC 2.1.2.3). Genes: purH (DES54_1611, A0A366HWK6)
  IMP + H2O = 5-formamido-1-(5-phospho-D-ribosyl)imidazole-4-carboxamide [RHEA:18445]
  (6R)-10-formyltetrahydrofolate + 5-amino-1-(5-phospho-beta-D-ribosyl)imidazole-4-carboxamide = 5-formamido-1-(5-phospho-D-ribosyl)imidazole-4-carboxamide + (6S)-5,6,7,8-tetrahydrofolate [RHEA:22192]

Sub-pathway: N(1)-(5-phospho-D-ribosyl)glycinamide from 5-phospho-alpha-D-ribose 1-diphosphate
Step 1 of 2: amidophosphoribosyltransferase (EC 2.4.2.14). Genes: purF (DES54_10365, A0A366I9I3)
  5-phospho-beta-D-ribosylamine + L-glutamate + diphosphate = 5-phospho-alpha-D-ribose 1-diphosphate + L-glutamine + H2O [RHEA:14905]
Step 2 of 2: phosphoribosylamine--glycine ligase (EC 6.3.4.13). Genes: purD (DES54_1612, A0A366HX27)
  5-phospho-beta-D-ribosylamine + glycine + ATP = N(1)-(5-phospho-beta-D-ribosyl)glycinamide + ADP + phosphate + H(+) [RHEA:17453]

Sub-pathway: N(2)-formyl-N(1)-(5-phospho-D-ribosyl)glycinamide from N(1)-(5-phospho-D-ribosyl)glycinamide (10-formyl THF route)
Step 1 of 1: phosphoribosylglycinamide formyltransferase 1 (EC 2.1.2.2). Genes: purN (DES54_101132, A0A366IED5)
  N(1)-(5-phospho-beta-D-ribosyl)glycinamide + (6R)-10-formyltetrahydrofolate = N(2)-formyl-N(1)-(5-phospho-beta-D-ribosyl)glycinamide + (6S)-5,6,7,8-tetrahydrofolate + H(+) [RHEA:15053]

Sub-pathway: N(2)-formyl-N(1)-(5-phospho-D-ribosyl)glycinamide from N(1)-(5-phospho-D-ribosyl)glycinamide (formate route)
Step 1 of 1: phosphoribosylglycinamide formyltransferase 2 (EC 6.3.1.21). Genes: purT (DES54_15516, A0A366HX14)
  N(1)-(5-phospho-beta-D-ribosyl)glycinamide + formate + ATP = N(2)-formyl-N(1)-(5-phospho-beta-D-ribosyl)glycinamide + ADP + phosphate + H(+) [RHEA:24829]

Sub-pathway: 5-amino-1-(5-phospho-D-ribosyl)imidazole from N(2)-formyl-N(1)-(5-phospho-D-ribosyl)glycinamide
Step 1 of 2: phosphoribosylformylglycinamidine synthase (EC 6.3.5.3). Genes: purL (DES54_12240, A0A366I4X9)
  N(2)-formyl-N(1)-(5-phospho-beta-D-ribosyl)glycinamide + L-glutamine + ATP + H2O = 2-formamido-N(1)-(5-O-phospho-beta-D-ribosyl)acetamidine + L-glutamate + ADP + phosphate + H(+) [RHEA:17129]
Step 2 of 2: phosphoribosylformylglycinamidine cyclo-ligase (EC 6.3.3.1). Genes: purM (DES54_101131, A0A366IBY0)
  2-formamido-N(1)-(5-O-phospho-beta-D-ribosyl)acetamidine + ATP = 5-amino-1-(5-phospho-beta-D-ribosyl)imidazole + ADP + phosphate + H(+) [RHEA:23032]

Sub-pathway: 5-amino-1-(5-phospho-D-ribosyl)imidazole-4-carboxylate from 5-amino-1-(5-phospho-D-ribosyl)imidazole (N5-CAIR route)
Step 1 of 2: 5-(carboxyamino)imidazole ribonucleotide synthase (EC 6.3.4.18). Genes: purK (DES54_12911, A0A366I3B1)
  5-amino-1-(5-phospho-beta-D-ribosyl)imidazole + hydrogencarbonate + ATP = 5-carboxyamino-1-(5-phospho-D-ribosyl)imidazole + ADP + phosphate + 2 H(+) [RHEA:19317]
Step 2 of 2: 5-(carboxyamino)imidazole ribonucleotide mutase (EC 5.4.99.18). Genes: purE (DES54_12910, A0A366I149)
  5-carboxyamino-1-(5-phospho-D-ribosyl)imidazole + H(+) = 5-amino-1-(5-phospho-D-ribosyl)imidazole-4-carboxylate [RHEA:13193]

Sub-pathway: 5-amino-1-(5-phospho-D-ribosyl)imidazole-4-carboxamide from 5-amino-1-(5-phospho-D-ribosyl)imidazole-4-carboxylate
Step 1 of 2: phosphoribosylaminoimidazolesuccinocarboxamide synthase (EC 6.3.2.6). Genes: purC (DES54_101122, A0A366IEC7)
  5-amino-1-(5-phospho-D-ribosyl)imidazole-4-carboxylate + L-aspartate + ATP = (2S)-2-[5-amino-1-(5-phospho-beta-D-ribosyl)imidazole-4-carboxamido]succinate + ADP + phosphate + 2 H(+) [RHEA:22628]
Step 2 of 2: adenylosuccinate lyase (EC 4.3.2.2). Genes: DES54_1508 (A0A366HYL6)
  (2S)-2-[5-amino-1-(5-phospho-beta-D-ribosyl)imidazole-4-carboxamido]succinate = 5-amino-1-(5-phospho-beta-D-ribosyl)imidazole-4-carboxamide + fumarate [RHEA:23920]
  N(6)-(1,2-dicarboxyethyl)-AMP = fumarate + AMP [RHEA:16853]

Sub-pathway: formate from 10-formyl-5,6,7,8-tetrahydrofolate
Step 1 of 1: formyltetrahydrofolate deformylase (EC 3.5.1.10). Genes: purU (DES54_12354, A0A366I4U2)
  (6R)-10-formyltetrahydrofolate + H2O = (6S)-5,6,7,8-tetrahydrofolate + formate + H(+) [RHEA:19833]

Not placed at a step:
Other members. Genes: DES54_11243 (A0A366I4Y7)
